Organism: Setaria viridis
Source: MapMan bin assignment (PLAZA 5.0)

Magnesium dechelatase (2):
LOC117848464, LOC117843798

Pheophytin pheophorbide hydrolase (1):
LOC117863603

Pheophorbide a oxygenase (1):
LOC117839075

Red catabolite reductase (1):
LOC117840638

MapMan bin: Coenzyme metabolism > chlorophyll metabolism > chlorophyll catabolism > PAO-phyllobilin pathway
Identifier: 7.13.2.5
Parent bin: Coenzyme metabolism > chlorophyll metabolism > chlorophyll catabolism
Child terms with annotated genes: Coenzyme metabolism > chlorophyll metabolism > chlorophyll catabolism > PAO-phyllobilin pathway > magnesium dechelatase (SGR) (2); Coenzyme metabolism > chlorophyll metabolism > chlorophyll catabolism > PAO-phyllobilin pathway > pheophytin pheophorbide hydrolase (PPH) (1); Coenzyme metabolism > chlorophyll metabolism > chlorophyll catabolism > PAO-phyllobilin pathway > pheophorbide a oxygenase (PAO) (1); Coenzyme metabolism > chlorophyll metabolism > chlorophyll catabolism > PAO-phyllobilin pathway > red chlorophyll catabolite reductase (RCCR) (1)
